A KEGG organism pathway
Organism: Sulfurihydrogenibium sp. YO3AOP1 (Prokaryotes > Bacteria > Aquificota > Sulfurihydrogenibium)
Projected from a reference pathway through KEGG orthologs, so not all of it need apply to this organism.

[Interactions and regulation (reference wiring, genes placed by orthology)]
  beta-Lactam antibiotics inhibits SYO3AOP1_0754 [mrcA], SYO3AOP1_0104 [mrdA], SYO3AOP1_1329 [ftsI] and the complex of SYO3AOP1_0062 [acrA] + SYO3AOP1_1380 [tolC]/SYO3AOP1_1131 [tolC]/SYO3AOP1_0310 [oprM].

[Genes]
  SYO3AOP1_0062: efflux transporter, RND family, MFP subunit [K03585]
  SYO3AOP1_0310: RND efflux system, outer membrane lipoprotein, NodT family [K18139]
  SYO3AOP1_1380: outer membrane efflux protein [K12340]
  SYO3AOP1_1131: outer membrane efflux protein [K12340]
  SYO3AOP1_0754: penicillin-binding protein, 1A family [K05366; EC 2.4.99.28, 3.4.16.4]
  SYO3AOP1_0104: penicillin-binding protein 2 [K05515; EC 3.4.16.4]
  SYO3AOP1_1329: Peptidoglycan glycosyltransferase [K03587; EC 3.4.16.4]

The pathway described above: beta-Lactam resistance - Sulfurihydrogenibium sp. YO3AOP1
KEGG pathway sul01501
Class: Human Diseases > Drug resistance: antimicrobial
